CTP biosynthesis via de novo pathway in Flavobacterium croceum DSM 17960

Class: Pyrimidine metabolism. Proteins placed by automatic annotation (unreviewed entries).

Sub-pathway: UDP from UMP (UMPK route)
Step 1 of 1: UMP kinase (EC 2.7.4.22). Genes: pyrH (Q361_11275, A0A2S4N6D3)
  UMP + ATP = UDP + ADP [RHEA:24400]

Sub-pathway: CTP from UDP
Step 2 of 2: CTP synthase (glutamine hydrolyzing) (EC 6.3.4.2). Genes: pyrG (Q361_104195, A0A2S4N9T8)
  UTP + L-glutamine + ATP + H2O = CTP + L-glutamate + ADP + phosphate + 2 H(+) [RHEA:26426]
  L-glutamine + H2O = L-glutamate + NH4(+) [RHEA:15889]
  UTP + NH4(+) + ATP = CTP + ADP + phosphate + 2 H(+) [RHEA:16597]
